Organism: Pusillimonas noertemannii. Proteins placed by automatic annotation (unreviewed entries).

Sub-pathway: L-glutamate 5-semialdehyde from L-glutamate
Step 1 of 2: glutamate 5-kinase (EC 2.7.2.11). Genes: proB (C7440_0523, A0A2U1CQL3)
  L-glutamate + ATP = L-glutamyl 5-phosphate + ADP [RHEA:14877]
Step 2 of 2: glutamate-5-semialdehyde dehydrogenase (EC 1.2.1.41). Genes: proA (C7440_1200, A0A2U1CSE7)
  L-glutamate 5-semialdehyde + phosphate + NADP(+) = L-glutamyl 5-phosphate + NADPH + H(+) [RHEA:19541]

Sub-pathway: L-proline from L-glutamate 5-semialdehyde
Step 1 of 1: pyrroline-5-carboxylate reductase (EC 1.5.1.2). Genes: proC (C7440_3885, A0A2U1CHB2)
  L-proline + NADP(+) = (S)-1-pyrroline-5-carboxylate + NADPH + 2 H(+) [RHEA:14109]
  L-proline + NAD(+) = (S)-1-pyrroline-5-carboxylate + NADH + 2 H(+) [RHEA:14105]

Pathway: L-proline biosynthesis (amino-acid biosynthesis) in Pusillimonas noertemannii.
